# Cell cycle organisation > organellar DNA replication > DNA gyrase complex

Organism: Triticum turgidum
Source: MapMan bin assignment (PLAZA 5.0)

Cell cycle organisation > organellar DNA replication > DNA gyrase complex > subunit A (2):
TRITD5Av1G228900, TRITD5Bv1G227910

Cell cycle organisation > organellar DNA replication > DNA gyrase complex > subunit B (1):
TRITD3Bv1G092550

Identifier: 13.5.3
Parent bin: Cell cycle organisation > organellar DNA replication
Child terms with annotated genes: Cell cycle organisation > organellar DNA replication > DNA gyrase complex > subunit A (2); Cell cycle organisation > organellar DNA replication > DNA gyrase complex > subunit B (1)
